L-threonine biosynthesis in Martelella mediterranea

Class: Amino-acid biosynthesis. Proteins placed by automatic annotation (unreviewed entries).

Sub-pathway: L-threonine from L-aspartate
Step 1 of 5: aspartate kinase (EC 2.7.2.4). Genes: EDC90_101082 (A0A4R3NUL6)
  L-aspartate + ATP = 4-phospho-L-aspartate + ADP [RHEA:23776]
Step 2 of 5: aspartate-semialdehyde dehydrogenase (EC 1.2.1.11). Genes: asd (EDC90_100754, A0A4R3NUE0)
  L-aspartate 4-semialdehyde + phosphate + NADP(+) = 4-phospho-L-aspartate + NADPH + H(+) [RHEA:24284]
Step 4 of 5: homoserine kinase (EC 2.7.1.39). Genes: thrB (EDC90_101950, A0A4R3NPY5)
  L-homoserine + ATP = O-phospho-L-homoserine + ADP + H(+) [RHEA:13985]
Step 5 of 5: threonine synthase (EC 4.2.3.1). Genes: EDC90_101939 (A0A4R3NQT7)
  O-phospho-L-homoserine + H2O = L-threonine + phosphate [RHEA:10840]

Not placed at a step:
Other members. Genes: EDC90_101871 (A0A4R3NQ75)
